# Chromatin organisation > post-translational histone modification > histone arginine methylation > histone methylase (PRMT1)

Organism: Chenopodium quinoa
Source: MapMan bin assignment (PLAZA 5.0)

Genes assigned to this bin (2):
- LOC110716590 (probable protein arginine N-methyltransferase 1.2)
- LOC110716831 (probable protein arginine N-methyltransferase 1)

Identifier: 12.3.4.1
Parent bin: Chromatin organisation > post-translational histone modification > histone arginine methylation
